Organism: Amborella trichopoda
Source: MapMan bin assignment (PLAZA 5.0)

Genes assigned to this bin (1):
- ATR0763G163

MapMan bin: Photosynthesis > photophosphorylation > Cytb6/f to PS-I electron carriers > cytochrome hemoprotein (Cytc6a)
Identifier: 1.1.3.2
Parent bin: Photosynthesis > photophosphorylation > Cytb6/f to PS-I electron carriers
